Aromatic amino acid biosynthesis in Paludisphaera borealis PX4

Genome GCF_001956985.1 (Planctomycetota); 17 of 23 orthologous groups present.

- AroGA, 3-deoxy-D-arabino-heptulosonate 7-phosphate (DAHP) synthase (COG2876; EC 2.5.1.54): BSF38_RS13660 (WP_076346439.1, 337 aa), BSF38_RS20910 (WP_076348894.1, 350 aa)
  D-erythrose 4-phosphate + phosphoenolpyruvate + H2O = 7-phospho-2-dehydro-3-deoxy-D-arabino-heptonate + phosphate
- AroB, 3-dehydroquinate synthetase (COG0337; EC 4.2.3.4): BSF38_RS07175 (WP_237170780.1, 383 aa)
  7-phospho-2-dehydro-3-deoxy-D-arabino-heptonate = 3-dehydroquinate + phosphate
- AroD, 3-dehydroquinate dehydratase (COG0710; EC 4.2.1.10): BSF38_RS24405 (WP_076349690.1, 500 aa)
  3-dehydroquinate = 3-dehydroshikimate + H2O
- AroE, Shikimate 5-dehydrogenase (COG0169; EC 1.1.1.25): BSF38_RS10905 (WP_076350755.1, 284 aa), BSF38_RS24405 (WP_076349690.1, 500 aa)
  shikimate + NADP(+) = 3-dehydroshikimate + NADPH + H(+)
- AroK, Shikimate kinase (COG0703; EC 2.7.1.71): BSF38_RS24410 (WP_076349691.1, 194 aa)
  shikimate + ATP = 3-phosphoshikimate + ADP + H(+)
- AroA, 5-enolpyruvylshikimate-3-phosphate synthase (COG0128; EC 2.5.1.19): BSF38_RS27625 (WP_076350245.1, 433 aa)
  3-phosphoshikimate + phosphoenolpyruvate = 5-O-(1-carboxyvinyl)-3-phosphoshikimate + phosphate
- AroC, Chorismate synthase (COG0082; EC 4.2.3.5): BSF38_RS21320 (WP_076349020.1, 387 aa)
  5-O-(1-carboxyvinyl)-3-phosphoshikimate = chorismate + phosphate
- PheA, Chorismate mutase (COG1605; EC 5.4.99.5): BSF38_RS20805 (WP_076348852.1, 390 aa)
  chorismate = prephenate
- PheA2, Prephenate dehydratase (COG0077; EC 4.2.1.51): BSF38_RS20805 (WP_076348852.1, 390 aa)
  prephenate + H(+) = 3-phenylpyruvate + CO2 + H2O
- TyrA, Prephenate dehydrogenase (COG0287; EC 1.3.1.12): BSF38_RS28275 (WP_076350355.1, 290 aa)
  prephenate + NAD(+) = 3-(4-hydroxyphenyl)pyruvate + CO2 + NADH
- TrpE, Anthranilate/para-aminobenzoate synthases component I (COG0147): BSF38_RS04095 (WP_076343580.1, 477 aa), BSF38_RS07230 (WP_076344319.1, 499 aa)
- PabA, Anthranilate/para-aminobenzoate synthase component II (glutamine amidotransferase) (COG0512): BSF38_RS24915 (WP_076351450.1, 192 aa)
- TrpD, Anthranilate phosphoribosyltransferase glycosyltransferase domain (COG0547; EC 2.4.2.18): BSF38_RS11185 (WP_076345610.1, 345 aa)
  N-(5-phospho-beta-D-ribosyl)anthranilate + diphosphate = 5-phospho-alpha-D-ribose 1-diphosphate + anthranilate
- TrpF, Phosphoribosylanthranilate isomerase (COG0135; EC 5.3.1.24): BSF38_RS14325 (WP_076346655.1, 216 aa)
  N-(5-phospho-beta-D-ribosyl)anthranilate = 1-(2-carboxyphenylamino)-1-deoxy-D-ribulose 5-phosphate
- TrpC, Indole-3-glycerol phosphate synthase (COG0134; EC 4.1.1.48): BSF38_RS01080 (WP_076343072.1, 266 aa)
  1-(2-carboxyphenylamino)-1-deoxy-D-ribulose 5-phosphate + H(+) = (1S,2R)-1-C-(indol-3-yl)glycerol 3-phosphate + CO2 + H2O
- TrpA, Tryptophan synthase alpha chain (COG0159; EC 4.2.1.20): BSF38_RS13100 (WP_076346258.1, 275 aa)
  (1S,2R)-1-C-(indol-3-yl)glycerol 3-phosphate + L-serine = D-glyceraldehyde 3-phosphate + L-tryptophan + H2O
- TrpB, Tryptophan synthase beta chain (COG0133; EC 4.2.1.20): BSF38_RS13105 (WP_083713881.1, 420 aa)
  (1S,2R)-1-C-(indol-3-yl)glycerol 3-phosphate + L-serine = D-glyceraldehyde 3-phosphate + L-tryptophan + H2O
Not found in this genome: AroG1 (COG0722), AroG2 (COG3200), AroQ (COG0757), AroK2 (COG1685), AroH (COG4401), TrpB2 (COG1350)
